Glycine, serine and threonine metabolism - Pseudomonas solani Sm006
KEGG pathway psoa00260
Organism: Pseudomonas solani Sm006 (Prokaryotes > Bacteria > other Gammaproteobacteria > Pseudomonas)
The steps and any description are KEGG's general ones. This genome's genes are matched to them by orthology.
Class: Metabolism > Amino acid metabolism

Serine is derived from 3-phospho-D-glycerate, an intermediate of glycolysis, and glycine is derived from serine. Threonine is an essential amino acid, which animals cannot synthesize. In bacteria and plants, threonine is derived from aspartate.

Betaine degradation, bacteria, betaine => pyruvate (module M00975, complete in this genome):
Step 1: Betaine => N,N-Dimethylglycine. Betaine + NADH + H+ + Oxygen <=> N,N-Dimethylglycine + NAD+ + Formaldehyde + H2O (R13016, EC 1.14.13.251). Catalysed by glycine betaine monooxygenase A: gbcA (PSm6_25320); glycine betaine monooxygenase B: gbcB (PSm6_25330).
Step 2: N,N-Dimethylglycine => Sarcosine. N,N-Dimethylglycine + 2 Oxidized ferredoxin + H2O <=> Sarcosine + Formaldehyde + 2 Reduced ferredoxin + 2 H+ (R13028, EC 1.5.7.3). Catalysed by N,N-dimethylglycine/sarcosine dehydrogenase: dgcA (PSm6_25150); N,N-dimethylglycine/sarcosine dehydrogenase ferredoxin subunit: dgcB (PSm6_25140); N,N-dimethylglycine/sarcosine catabolism electron transfer flavoprotein subunit alpha: PSm6_25130; N,N-dimethylglycine/sarcosine catabolism electron transfer flavoprotein subunit beta: PSm6_25120.
Step 3: Sarcosine => Glycine. Sarcosine + H2O + Oxygen <=> Glycine + Formaldehyde + Hydrogen peroxide (R00610, EC 1.5.3.1). Catalysed by sarcosine oxidase, subunit alpha: PSm6_25410; sarcosine oxidase, subunit beta: soxB_1 (PSm6_25380); sarcosine oxidase, subunit delta: soxD (PSm6_25390); sarcosine oxidase, subunit gamma: soxG-1 (PSm6_25420). Alternatively: Sarcosine + Tetrahydrofolate + Oxygen <=> Glycine + 5,10-Methylenetetrahydrofolate + Hydrogen peroxide (R12967, EC 1.5.3.24). Catalysed by sarcosine oxidase, subunit alpha: PSm6_25410; sarcosine oxidase, subunit beta: soxB_1; sarcosine oxidase, subunit delta: soxD; sarcosine oxidase, subunit gamma: soxG-1. Alternatively: Sarcosine + 2 Oxidized ferredoxin + H2O <=> Glycine + Formaldehyde + 2 Reduced ferredoxin + 2 H+ (R13029, EC 1.5.7.3). Catalysed by N,N-dimethylglycine/sarcosine dehydrogenase: dgcA; N,N-dimethylglycine/sarcosine dehydrogenase ferredoxin subunit: dgcB; N,N-dimethylglycine/sarcosine catabolism electron transfer flavoprotein subunit alpha: PSm6_25130; N,N-dimethylglycine/sarcosine catabolism electron transfer flavoprotein subunit beta: PSm6_25120.
Step 4: Glycine <=> L-Serine. 5,10-Methylenetetrahydrofolate + Glycine + H2O <=> Tetrahydrofolate + L-Serine (R00945, EC 2.1.2.1). Catalysed by glycine hydroxymethyltransferase: glyA1_1 (PSm6_25370), glyA2 (PSm6_30690), glyA1_2 (PSm6_34860).
Step 5: L-Serine => Pyruvate. L-Serine <=> Pyruvate + Ammonia (R00220, EC 4.3.1.17, 4.3.1.19). Catalysed by L-serine dehydratase: sdaB (PSm6_25090), sdaA (PSm6_50430); threonine dehydratase: ilvA1 (PSm6_23680), ilvA2 (PSm6_30280); L-serine/L-threonine ammonia-lyase: PSm6_53640.

Threonine biosynthesis, aspartate => homoserine => threonine (module M00018, complete in this genome):
Step 1: L-Aspartate => 4-Phospho-L-aspartate. ATP + L-Aspartate <=> ADP + 4-Phospho-L-aspartate (R00480, EC 2.7.2.4). Catalysed by aspartate kinase: PSm6_03550.
Step 2: 4-Phospho-L-aspartate => L-Aspartate 4-semialdehyde. L-Aspartate 4-semialdehyde + Orthophosphate + NADP+ <=> 4-Phospho-L-aspartate + NADPH + H+ (R02291, EC 1.2.1.11). Catalysed by aspartate-semialdehyde dehydrogenase: asd (PSm6_37790).
Step 3: L-Aspartate 4-semialdehyde <=> L-Homoserine. L-Homoserine + NAD+ <=> L-Aspartate 4-semialdehyde + NADH + H+ (R01773, EC 1.1.1.3). Catalysed by homoserine dehydrogenase: hom (PSm6_08700). Alternatively: L-Homoserine + NADP+ <=> L-Aspartate 4-semialdehyde + NADPH + H+ (R01775, EC 1.1.1.3). Catalysed by homoserine dehydrogenase: hom.
Step 4: L-Homoserine => O-Phospho-L-homoserine. ATP + L-Homoserine <=> ADP + O-Phospho-L-homoserine (R01771, EC 2.7.1.39). Catalysed by phosphoserine / homoserine phosphotransferase: thrH (PSm6_40290); homoserine kinase type II: thrB (PSm6_21050).
Step 5: O-Phospho-L-homoserine => L-Threonine. O-Phospho-L-homoserine + H2O <=> L-Threonine + Orthophosphate (R01466, EC 4.2.3.1). Catalysed by threonine synthase: thrC (PSm6_08690).

Serine biosynthesis, glycerate-3P => serine (module M00020, complete in this genome):
Step 1: 3-Phospho-D-glycerate <=> 3-Phosphonooxypyruvate. 3-Phospho-D-glycerate + NAD+ <=> 3-Phosphonooxypyruvate + NADH + H+ (R01513, EC 1.1.1.95). Catalysed by D-3-phosphoglycerate dehydrogenase / 2-oxoglutarate reductase: serA (PSm6_23510).
Step 2: 3-Phosphonooxypyruvate <=> O-Phospho-L-serine. O-Phospho-L-serine + 2-Oxoglutarate <=> 3-Phosphonooxypyruvate + L-Glutamate (R04173, EC 2.6.1.52). Catalysed by phosphoserine aminotransferase: serC (PSm6_37330).
Step 3: O-Phospho-L-serine => L-Serine. O-Phospho-L-serine + H2O <=> L-Serine + Orthophosphate (R00582, EC 3.1.3.3). Catalysed by phosphoserine phosphatase: PSm6_14770; phosphoserine / homoserine phosphotransferase: thrH.

Betaine biosynthesis, choline => betaine (module M00555, complete in this genome):
Step 1: Choline => Betaine aldehyde. Choline + Acceptor <=> Betaine aldehyde + Reduced acceptor (R01025, EC 1.1.99.1). Catalysed by choline dehydrogenase: betA (PSm6_25000).
Step 2: Betaine aldehyde => Betaine. Betaine aldehyde + NAD+ + H2O <=> Betaine + NADH + 2 H+ (R02565, EC 1.2.1.8). Catalysed by betaine-aldehyde dehydrogenase: betB (PSm6_25010), PSm6_29910. Alternatively: Betaine aldehyde + NADP+ + H2O <=> Betaine + NADPH + 2 H+ (R02566, EC 1.2.1.8). Catalysed by betaine-aldehyde dehydrogenase: betB, PSm6_29910.

Glycine cleavage system (module M00621, complete in this genome):
Step 1: Glycine + Lipoylprotein <=> [Protein]-S8-aminomethyldihydrolipoyllysine + CO2 (R03425, EC 1.4.4.2). Catalysed by glycine cleavage system P protein (glycine dehydrogenase): gcvP2 (PSm6_22930), gcvP (PSm6_50440).
Step 2: [Protein]-S8-aminomethyldihydrolipoyllysine + Tetrahydrofolate <=> Dihydrolipoylprotein + 5,10-Methylenetetrahydrofolate + Ammonia (R04125, EC 2.1.2.10). Catalysed by glycine cleavage system T protein (aminomethyltransferase): gcvT (PSm6_22910), PSm6_50420.
Step 3: Dihydrolipoylprotein => Lipoylprotein. Dihydrolipoylprotein + NAD+ <=> Lipoylprotein + NADH + H+ (R03815, EC 1.8.1.4). Catalysed by dihydrolipoyl dehydrogenase: lpd3 (PSm6_49880), lpdG (PSm6_60460).
Step 4: From the substrate of step 2: Glycine + Tetrahydrofolate => Ammonia + 5,10-Methylenetetrahydrofolate. Glycine + Tetrahydrofolate + NAD+ <=> 5,10-Methylenetetrahydrofolate + Ammonia + CO2 + NADH + H+ (R01221, EC 1.4.1.27). Catalysed by glycine cleavage system P protein (glycine dehydrogenase): gcvP2, gcvP; dihydrolipoyl dehydrogenase: lpd3, lpdG; glycine cleavage system T protein (aminomethyltransferase): gcvT, PSm6_50420; glycine cleavage system H protein: gcvH2 (PSm6_22920), gcvH (PSm6_50450).

Further reactions:
L-Aspartate 4-semialdehyde => L-2,4-Diaminobutanoate. L-Glutamate + L-Aspartate 4-semialdehyde <=> 2-Oxoglutarate + L-2,4-Diaminobutanoate (R06977, EC 2.6.1.76). Catalysed by diaminobutyrate-2-oxoglutarate transaminase: pvdH (PSm6_48870).
L-Threonine <=> Glycine. L-Threonine <=> Glycine + Acetaldehyde (R00751, EC 4.1.2.48). Catalysed by threonine aldolase: PSm6_03570, ltaE (PSm6_25340).
Aminoacetone => Methylglyoxal. Aminoacetone + H2O + Oxygen <=> Methylglyoxal + Ammonia + Hydrogen peroxide (R02529, EC 1.4.3.4). Catalysed by monoamine oxidase: aofH (PSm6_11790), PSm6_20380, PSm6_24540, PSm6_51700.
Glycine <=> L-Allothreonine. L-Allothreonine <=> Glycine + Acetaldehyde (R06171, EC 4.1.2.48). Catalysed by threonine aldolase: PSm6_03570, ltaE.
L-Allothreonine => L-2-Amino-3-oxobutanoic acid. L-Allothreonine + NADP+ <=> L-2-Amino-3-oxobutanoic acid + NADPH + H+ (R10851, EC 1.1.1.381). Catalysed by 3-hydroxy acid dehydrogenase / malonic semialdehyde reductase: PSm6_14180.
L-Threonine => 2-Oxobutanoate. L-Threonine <=> 2-Oxobutanoate + Ammonia (R00996, EC 4.3.1.19). Catalysed by threonine dehydratase: ilvA1, ilvA2; L-serine/L-threonine ammonia-lyase: PSm6_53640.
L-Serine <=> D-Serine (R00589, EC 5.1.1.10). Catalysed by amino-acid racemase: PSm6_15350.
L-Serine => Phosphatidylserine. CDP-diacylglycerol + L-Serine <=> CMP + Phosphatidylserine (R01800, EC 2.7.8.8). Catalysed by CDP-diacylglycerol---serine O-phosphatidyltransferase: pssA (PSm6_11990).
L-Serine => L-Tryptophan. L-Serine + Indoleglycerol phosphate <=> L-Tryptophan + D-Glyceraldehyde 3-phosphate + H2O (R02722, EC 4.2.1.20). Catalysed by tryptophan synthase alpha chain: trpA (PSm6_20410); tryptophan synthase beta chain: trpB (PSm6_20420).
D-Glycerate <=> Hydroxypyruvate. D-Glycerate + NAD+ <=> Hydroxypyruvate + NADH + H+ (R01388, EC 1.1.1.29). Catalysed by glycerate dehydrogenase: hprA (PSm6_10980).
D-Glycerate => 2-Phospho-D-glycerate. D-Glycerate + ATP <=> 2-Phospho-D-glycerate + ADP (R08572, EC 2.7.1.165). Catalysed by glycerate 2-kinase: PSm6_35530; glycerate 2-kinase: PSm6_42810.
2-Phospho-D-glycerate <=> 3-Phospho-D-glycerate (R01518, EC 5.4.2.12). Catalysed by 2,3-bisphosphoglycerate-independent phosphoglycerate mutase: gpmI (PSm6_16570).

Compounds on the reference map, across all species:
CO2; Ammonia; Pyruvate; Glycine; Glyoxylate; L-Aspartate; L-Serine; L-Tryptophan; L-Cysteine; Tetrahydrofolate; 2-Oxobutanoate; Choline; 5,10-Methylenetetrahydrofolate; Hydroxypyruvate; L-Threonine; 3-Phospho-D-glycerate; Sarcosine; D-Glycerate; L-Homoserine; Creatine; 5-Aminolevulinate; L-Aspartate 4-semialdehyde; Methylglyoxal; Betaine aldehyde; Guanidinoacetate; 2-Phospho-D-glycerate; Betaine; D-Serine; 1,3-Diaminopropane; O-Phospho-L-serine; N,N-Dimethylglycine; O-Phospho-L-homoserine; [Protein]-S8-aminomethyldihydrolipoyllysine; Aminoacetone; Lipoylprotein; L-Cystathionine; Phosphatidylserine; Dihydrolipoylprotein; 4-Phospho-L-aspartate; (R)-1-Aminopropan-2-ol; 3-Phosphonooxypyruvate; L-2,4-Diaminobutanoate; L-2-Amino-3-oxobutanoic acid; L-Allothreonine; Ectoine; N(gamma)-Acetyldiaminobutyrate; 5-Hydroxyectoine; N(alpha)-Acetyl-L-2,4-diaminobutyrate

Modules complete in this genome:
Serine biosynthesis, glycerate-3P => serine (M00020)
Threonine biosynthesis, aspartate => homoserine => threonine (M00018)
Betaine biosynthesis, choline => betaine (M00555)
Glycine cleavage system (M00621)
Betaine degradation, bacteria, betaine => pyruvate (M00975)

Related pathways:
Glycolysis / Gluconeogenesis; Citrate cycle (TCA cycle); Purine metabolism; Alanine, aspartate and glutamate metabolism; Cysteine and methionine metabolism; Valine, leucine and isoleucine biosynthesis; Lysine biosynthesis; Arginine and proline metabolism; Cyanoamino acid metabolism; D-Amino acid metabolism; Glycerophospholipid metabolism; Sphingolipid metabolism; Pyruvate metabolism; Glyoxylate and dicarboxylate metabolism; Propanoate metabolism; Methane metabolism; Porphyrin metabolism; Sulfur metabolism
